Organism: Candidatus Enterococcus wittei. Proteins placed by automatic annotation (unreviewed entries).

Sub-pathway: protein N(6)-(lipoyl)lysine from lipoate
Step 1 of 2: lipoate--protein ligase (EC 6.3.1.20). Genes: A5844_002393 (A0A242JY39)
  L-lysyl-[lipoyl-carrier protein] + (R)-lipoate + ATP = N(6)-[(R)-lipoyl]-L-lysyl-[lipoyl-carrier protein] + AMP + diphosphate + H(+) [RHEA:49288]

Pathway: protein lipoylation via exogenous pathway (protein modification) in Candidatus Enterococcus wittei.
